L-leucine degradation in Decorospora gaudefroyi

Class: Amino-acid degradation. Proteins placed by automatic annotation (unreviewed entries).

Sub-pathway: (S)-3-hydroxy-3-methylglutaryl-CoA from 3-isovaleryl-CoA
Step 2 of 3: methylcrotonoyl-CoA carboxylase (EC 6.4.1.4). Genes: BDW02DRAFT_565279 (A0A6A5KUP1)
  3-methylbut-2-enoyl-CoA + hydrogencarbonate + ATP = 3-methyl-(2E)-glutaconyl-CoA + ADP + phosphate + H(+) [RHEA:13589]

Not placed at a step:
Member: propionyl-CoA carboxylase (EC 6.4.1.3). Genes: BDW02DRAFT_409036 (A0A6A5KCZ1)
  butanoyl-CoA + hydrogencarbonate + ATP = (2S)-ethylmalonyl-CoA + ADP + phosphate + H(+) [RHEA:59520]
  propanoyl-CoA + hydrogencarbonate + ATP = (S)-methylmalonyl-CoA + ADP + phosphate + H(+) [RHEA:23720]
